RBM15B: predicted functional interactions
Reactome functional interaction network. Organism: Homo sapiens.

RBM15B has a predicted functional interaction (classifier score) with KDM5B (0.96), RBM15 (0.91), RBM39 (0.93), SF3B4 (0.93), SRSF9 (0.93).